A KEGG organism pathway
Organism: Roseobacter ponti (Prokaryotes > Bacteria > Alphaproteobacteria > Roseobacter)
Genes are placed on KEGG's reference pathway by orthology. The organism may not use every step.

Reactions
- Bromoxynil => 3,5-Dibromo-4-hydroxybenzamide. Bromoxynil + H2O <=> 3,5-Dibromo-4-hydroxybenzamide (R07780, EC 4.2.1.84). Catalysed by nitrile hydratase subunit alpha: nthA (G3256_13235); nitrile hydratase subunit beta: nthB (G3256_13230).
- 5-Fluoromuconolactone => 2-Maleylacetate. 5-Fluoromuconolactone + H2O <=> 2-Maleylacetate + Hydrofluoric acid (R08120, EC 3.1.1.45). Catalysed by carboxymethylenebutenolidase: G3256_01850.
- 4-Fluoromuconolactone => 2-Maleylacetate. 4-Fluoromuconolactone + H2O <=> 2-Maleylacetate + Hydrofluoric acid (R08121, EC 3.1.1.45). Catalysed by carboxymethylenebutenolidase: G3256_01850.

The pathway described above: Fluorobenzoate degradation - Roseobacter ponti
KEGG pathway rpon00364
Class: Metabolism > Xenobiotics biodegradation and metabolism
